Gemmobacter-aquarius (paromita98/RECONSTRUCTION-OF-GENOME-SCALE-METABOLIC-MODEL): guanosine deoxyribonucleotides de novo biosynthesis II
Organism: Paragemmobacter aquarius
17 reactions and 1 gene.

- ATP + 2'-Deoxy-5-hydroxymethylcytidine-5'-diphosphate <-> ADP + 2'-Deoxy-5-hydroxymethylcytidine-5'-triphosphate in the cytosol. ATP:2'-deoxy-5-hydroxymethylcytidine-5'-diphosphate phosphotransferase (EC 2.7.4.6), encoded by NZ_CP028918_1_1861763_1861344.
- ATP + UDP <-> ADP + UTP in the cytosol. ATP:UDP phosphotransferase (EC 2.7.4.6), encoded by NZ_CP028918_1_1861763_1861344.
- ATP + GDP <-> ADP + GTP in the cytosol. ATP:GDP phosphotransferase (EC 2.7.4.6), encoded by NZ_CP028918_1_1861763_1861344.
- ATP + NDP <-> ADP + NTP in the cytosol. ATP:nucleoside-diphosphate phosphotransferase (EC 2.7.4.6), encoded by NZ_CP028918_1_1861763_1861344.
- ATP + CDP <-> ADP + CTP in the cytosol. ATP:CDP phosphotransferase (EC 2.7.4.6), encoded by NZ_CP028918_1_1861763_1861344.
- ATP + IDP <-> ADP + ITP in the cytosol. ATP:IDP phosphotransferase (EC 2.7.4.6), encoded by NZ_CP028918_1_1861763_1861344.
- ATP + dTDP <-> ADP + TTP in the cytosol. ATP:dTDP phosphotransferase (EC 2.7.4.6), encoded by NZ_CP028918_1_1861763_1861344.
- ATP + dIDP <-> ADP + dITP in the cytosol. ATP:dIDP phosphotransferase (EC 2.7.4.6), encoded by NZ_CP028918_1_1861763_1861344.
- ATP + dADP <-> ADP + dATP in the cytosol. ATP:dADP phosphotransferase (EC 2.7.4.6), encoded by NZ_CP028918_1_1861763_1861344.
- ATP + dGDP <-> ADP + dGTP in the cytosol. ATP:dGDP phosphotransferase (EC 2.7.4.6), encoded by NZ_CP028918_1_1861763_1861344.
- ATP + dCDP <-> ADP + dCTP in the cytosol. ATP:dCDP phosphotransferase (EC 2.7.4.6), encoded by NZ_CP028918_1_1861763_1861344.
- ATP + dUDP <-> ADP + dUTP in the cytosol. ATP:dUDP phosphotransferase (EC 2.7.4.6), encoded by NZ_CP028918_1_1861763_1861344.
- ADP + trdrd -> H2O + dADP + trdox in the cytosol. 2'-Deoxyadenosine 5'-diphosphate:oxidized-thioredoxin 2'-oxidoreductase (EC 1.17.4.1), no gene assigned.
- H2O + trdox + 2'-Deoxyribonucleoside diphosphate <-> trdrd + Ribonucleoside diphosphate in the cytosol. 2'-Deoxyribonucleoside diphosphate:oxidized-thioredoxin 2'-oxidoreductase (EC 1.17.4.1), no gene assigned.
- GDP + trdrd -> H2O + dGDP + trdox in the cytosol. 2'-Deoxyguanosine 5'-diphosphate:oxidized-thioredoxin 2'-oxidoreductase (EC 1.17.4.1), no gene assigned.
- UDP + trdrd -> H2O + dUDP + trdox in the cytosol. 2'-Deoxyuridine 5'-diphosphate:oxidized-thioredoxin 2'-oxidoreductase (EC 1.17.4.1), no gene assigned.
- CDP + trdrd -> H2O + dCDP + trdox in the cytosol. 2'-Deoxycytidine diphosphate:oxidized-thioredoxin 2'-oxidoreductase (EC 1.17.4.1), no gene assigned.